MapMan bin: Protein modification > phosphorylation > protein tyrosine phosphatase (PTP) superfamily
Species: Lolium perenne
Database: MapMan bin assignment (PLAZA 5.0)
Identifier: 18.4.24
Parent bin: Protein modification > phosphorylation
Child terms with annotated genes: Protein modification > phosphorylation > protein tyrosine phosphatase (PTP) superfamily > classical PTP phosphatase (2); Protein modification > phosphorylation > protein tyrosine phosphatase (PTP) superfamily > PTP phosphatase (LMW) (1); Protein modification > phosphorylation > protein tyrosine phosphatase (PTP) superfamily > PTP phosphatase (SSU72) (1); Protein modification > phosphorylation > protein tyrosine phosphatase (PTP) superfamily > atypical PTP phosphatase (PFA-DSP) (1)

Protein modification > phosphorylation > protein tyrosine phosphatase (PTP) superfamily > classical PTP phosphatase (2):
- V3.Lp_chr4_0G11748
- V3.Lp_chr5_0G6984

Protein modification > phosphorylation > protein tyrosine phosphatase (PTP) superfamily > PTP phosphatase (LMW) (1):
V3.Lp_chr7_0.1G4584

Protein modification > phosphorylation > protein tyrosine phosphatase (PTP) superfamily > PTP phosphatase (SSU72) (1):
V3.Lp_chr5_0G7096

Protein modification > phosphorylation > protein tyrosine phosphatase (PTP) superfamily > atypical PTP phosphatase (PFA-DSP) (1):
V3.Lp_chr6_0G17148
